# Endocytosis - Aspergillus oryzae
KEGG pathway aor04144
Organism: Aspergillus oryzae (Eukaryotes > Fungi > Ascomycetes > Eurotiomycetes)
Projected from a reference pathway through KEGG orthologs, so not all of it need apply to this organism.
Class: Cellular Processes > Transport and catabolism

[Interactions and regulation (reference wiring, genes placed by orthology)]
unnamed protein product binds unnamed protein product.
unnamed protein product binds unnamed protein product.

[Genes]
unnamed protein product (AO090003000769): GTP-binding ADP-ribosylation factor Arf6 (dArf3) [K07941]
unnamed protein product (AO090020000081): phosphatidylinositol-4-phosphate 5-kinase [K00889; EC 2.7.1.68]
unnamed protein product (AO090005000433): phospholipase D1 [K01115; EC 3.1.4.4]
unnamed protein product (AO090020000034): phospholipase D1 [K01115; EC 3.1.4.4]
unnamed protein product (AO090102000204): phospholipase D1 [K01115; EC 3.1.4.4]
unnamed protein product (AO090023000802): vesicle coat protein clathrin, heavy chain [K04646]
unnamed protein product (AO090206000061): vesicle coat complex AP-2, alpha subunit [K11824]
unnamed protein product (AO090011000604): vesicle coat complex AP-1/AP-2/AP-4, beta subunit [K11825]
unnamed protein product (AO090701000704): adaptor complexes medium subunit family [K11826]
unnamed protein product (AO090020000620): amphiphysin [K12562]
unnamed protein product (AO090003000369): equilibrative nucleoside transporter protein [K12471]
unnamed protein product (AO090120000220): equilibrative nucleoside transporter protein [K12471]
unnamed protein product (AO090005000841): synaptic vesicle protein EHS-1 and related EH domain proteins [K12472]
unnamed protein product (AO090005001249): predicted protein [K19366]
unnamed protein product (AO090120000140): actin regulatory protein (Wiskott-Aldrich syndrome protein) [K23612]
unnamed protein product (AO090012000548): actin-related protein Arp2/3 complex, subunit Arp2 [K17260]
unnamed protein product (AO090026000672): actin-related protein Arp2/3 complex, subunit Arp3 [K18584]
unnamed protein product (AO090003000021): actin-related protein Arp2/3 complex, subunit ARPC1/p41-ARC [K05757]
unnamed protein product (AO090005000825): actin-related protein Arp2/3 complex, subunit ARPC2 [K05758]
unnamed protein product (AO090003001338): actin-related protein Arp2/3 complex, subunit ARPC3 [K05756]
unnamed protein product (AO090120000124): actin-related protein Arp2/3 complex, subunit ARPC4 [K05755]
unnamed protein product (AO090003000615): predicted protein [K05754]
unnamed protein product (AO090012000995): molecular chaperones HSP70/HSC70, HSP70 superfamily [K03283]
unnamed protein product (AO090103000007): molecular chaperones HSP70/HSC70, HSP70 superfamily [K03283]
unnamed protein product (AO090023000303): F-actin capping protein, alpha subunit [K10364]
unnamed protein product (AO090005000806): F-actin capping protein, beta subunit [K10365]
unnamed protein product (AO090012000925): membrane coat complex Retromer, subunit VPS29/PEP11 [K18467]
unnamed protein product (AO090003001001): membrane coat complex Retromer, subunit VPS26 [K18466]
unnamed protein product (AO090003000586): membrane coat complex Retromer, subunit VPS35 [K18468]
unnamed protein product (AO090020000309): sorting nexin SNX11 [K17918]
unnamed protein product (AO090003000271): ubiquitin C-terminal hydrolase [K11839; EC 3.4.19.12]
unnamed protein product (AO090005001395): SMAD6 interacting protein AMSH, contains JAB/MPN/Mov34 domain [K11866; EC 3.4.19.12]
unnamed protein product (AO090120000329): Ras-related GTPase [K07897; EC 3.6.5.2]
unnamed protein product (AO090701000604): vacuolar sorting protein/ubiquitin receptor VPS23 [K12183]
unnamed protein product (AO090005001073): vacuolar sorting protein VPS28 [K12184]
unnamed protein product (AO090011000339): RNA polymerase II transcription factor complex subunit [K12188]
unnamed protein product (AO090206000081): vacuolar sorting protein VPS36 [K12190]
unnamed protein product (AO090009000431): uncharacterized conserved protein [K12189]
unnamed protein product (AO090005001613): uncharacterized conserved protein predicted to be involved in protein sorting [K12195]
unnamed protein product (AO090001000442): protein involved in glucose derepression and pre-vacuolar endosome protein sorting [K12194]
unnamed protein product (AO090113000079): vacuolar sorting protein VPS24 [K12193]
unnamed protein product (AO090120000485): vacuolar assembly/sorting protein DID4 [K12191]
unnamed protein product (AO090102000155): uncharacterized conserved protein [K15053]
unnamed protein product (AO090005001298): AAA+-type ATPase [K12196]
unnamed protein product (AO090005000754): predicted protein [K12199]
unnamed protein product (AO090124000073): predicted protein [K12197]
unnamed protein product (AO090003001118): protein involved in vacuolar protein sorting [K12198]
unnamed protein product (AO090023000950): predicted signal transduction protein [K12200]
unnamed protein product (AO090009000311): membrane coat complex Retromer, subunit VPS5/SNX1, Sorting nexins, and related PX domain-containing proteins [K17917]
unnamed protein product (AO090003000071): Ras-related small GTPase, Rho type [K04513]
unnamed protein product (AO090023000765): GTPase Rab5/YPT51 and related small G protein superfamily GTPases [K07888]
unnamed protein product (AO090012000772): FYVE finger-containing protein [K12481]
unnamed protein product (AO090701000053): vacuolar sorting protein VPS45/Stt10 (Sec1 family) [K12479]
unnamed protein product (AO090009000292): membrane coat complex Retromer, subunit VPS5/SNX1, Sorting nexins, and related PX domain-containing proteins [K17919]
unnamed protein product (AO090206000003): GTP-binding protein SEC4, small G protein superfamily, and related Ras family GTP-binding proteins [K07901]
unnamed protein product (AO090005000880): GTPase Rab11/YPT3, small G protein superfamily [K07904]
unnamed protein product (AO090103000408): kinesin (SMY1 subfamily) [K10396; EC 5.6.1.3]
unnamed protein product (AO090001000693): Ras-related small GTPase, Rho type [K04393]
unnamed protein product (AO090003000156): predicted GTPase-activating protein [K12486]
unnamed protein product (AO090026000836): putative GTPase activating proteins (GAPs) [K12488]
unnamed protein product (AO090701000265): ADP-ribosylation factor GTPase activator [K12492]
unnamed protein product (AO090011000652): predicted GTPase-activating protein [K12493]
unnamed protein product (AO090005000435): guanine nucleotide exchange factor [K18442]
unnamed protein product (AO090120000299): pattern-formation protein/guanine nucleotide exchange factor [K18443]
unnamed protein product (AO090038000254): GTP-binding ADP-ribosylation factor Arf1 [K07937]
unnamed protein product (AO090124000030): GTP-binding ADP-ribosylation factor Arf1 [K07937]
